Organism: Thioalkalivibrio halophilus. Proteins placed by automatic annotation (unreviewed entries).

Sub-pathway: FAD from FMN
Step 1 of 1: FAD synthase (EC 2.7.7.2); riboflavin kinase (EC 2.7.1.26). Genes: B1A74_09030 (A0A1V2ZXD6)
  FMN + ATP + H(+) = FAD + diphosphate [RHEA:17237]
  riboflavin + ATP = FMN + ADP + H(+) [RHEA:14357]

Pathway: FAD biosynthesis (cofactor biosynthesis) in Thioalkalivibrio halophilus.
